# Nucleotide excision repair - Rhizobium binae
KEGG pathway rbq03420
Organism: Rhizobium binae (Prokaryotes > Bacteria > Alphaproteobacteria > Rhizobium)
The steps and any description are KEGG's general ones. This genome's genes are matched to them by orthology.
Class: Genetic Information Processing > Replication and repair

Genes
- mfd (J2J99_11020): transcription-repair coupling factor [K03723; EC 5.6.2.4]
- uvrA (J2J99_11080): excinuclease ABC subunit UvrA [K03701]
- uvrB (J2J99_13370): excinuclease ABC subunit UvrB [K03702]
- uvrC (J2J99_07600): excinuclease ABC subunit UvrC [K03703]
- J2J99_02995: ATP-dependent helicase [K03657; EC 5.6.2.4]
- J2J99_14855: UvrD-helicase domain-containing protein [K03657; EC 5.6.2.4]
- J2J99_31155: UvrD-helicase domain-containing protein [K03657; EC 5.6.2.4]
- polA (J2J99_00945): DNA polymerase I [K02335; EC 2.7.7.7]
- ligA (J2J99_14940): NAD-dependent DNA ligase LigA [K01972; EC 6.5.1.2]
